EMBL GEMs Metallibacterium scheffleri DKE6: Cysteine Metabolism
Organism: Metallibacterium scheffleri DKE6
11 reactions and 14 genes.
The model file names no subsystems; reactions are grouped by the subsystem or pathway that their identifiers have in BiGG, VMH, KEGG or MetaCyc, so a group may be only a fragment of its pathway.

1. Alanyl aminopeptidase (cys-gly) (AMPTASECG), EC 3.4.13.18
   Cys-Gly + H2O → L-Cysteine + Glycine  (cytosol)
   Genes: WP_081126098.1 or WP_081126154.1 or WP_081126988.1 or WP_081127080.1 or WP_081128881.1

2. Cysteine synthase  Thiosulfate (AHSERL4), EC 2.5.1.47, 2.5.1.49, 4.2.99.8
   O-Acetyl-L-serine + Reduced thioredoxin + Thiosulfate ⇌ Acetate + L-Cysteine + H+ + Sulfite + Oxidized thioredoxin  (cytosol)
   Genes: WP_081127193.1

3. Sulfate adenyltransferase (SADT2), EC 2.7.7.4
   ATP + GTP + H2O + Sulfate → Adenosine 5'-phosphosulfate + GDP + Phosphate + Diphosphate  (cytosol)
   Genes: WP_081129315.1

4. Adenylyl-sulfate kinase (ADSK), EC 2.7.1.25
   Adenosine 5'-phosphosulfate + ATP → ADP + H+ + 3'-Phosphoadenylyl sulfate  (cytosol)
   Genes: WP_081128672.1

5. Phosphoadenylyl-sulfate reductase (thioredoxin) (PAPSR), EC 1.8.4.8
   3'-Phosphoadenylyl sulfate + Reduced thioredoxin → 2 H+ + Adenosine 3',5'-bisphosphate + Sulfite + Oxidized thioredoxin  (cytosol)
   Genes: WP_081126531.1

6. 3',5'-bisphosphate nucleotidase (BPNT), EC 3.1.3.7
   H2O + Adenosine 3',5'-bisphosphate → AMP + Phosphate  (cytosol)
   Genes: WP_081128844.1

7. Phosphoadenylyl-sulfate reductase (glutaredoxin) (PAPSR2), EC 1.8.4.8
   Glutaredoxin (reduced) + 3'-Phosphoadenylyl sulfate → Glutaredoxin (oxidized) + 2 H+ + Adenosine 3',5'-bisphosphate + Sulfite  (cytosol)
   Genes: WP_081126632.1 or WP_081129978.1

8. Serine O-acetyltransferase (SERAT), EC 2.3.1.30
   Acetyl-CoA + L-Serine ⇌ O-Acetyl-L-serine + CoA  (cytosol)
   Genes: WP_081127058.1

9. Cysteine synthase (CYSS), EC 2.5.1.65
   O-Acetyl-L-serine + Hydrogen sulfide → Acetate + L-Cysteine + H+  (cytosol)
   Genes: WP_081127063.1 or WP_081127193.1

10. Cysteine synthase (CYSS_2), EC 2.5.1.47, 2.5.1.65
   O-Acetyl-L-serine + Hydrogen sulfide → Acetate + L-Cysteine  (cytosol)
   Genes: WP_081127193.1

11. O-acetyl-L-serine sulfhydrylase (SLCYSS), EC 2.5.1.47
   O-Acetyl-L-serine + Thiosulfate → Acetate + S-Sulfo-L-cysteine  (cytosol)
   Genes: WP_081127193.1